Cobalamine/B12 biosynthesis in Sphaerochaeta pleomorpha Grapes

Genome GCF_000236685.1 (Spirochaetota); 4 of 24 orthologous groups present.

- BtuR, ATP:corrinoid adenosyltransferase (COG2109; EC 2.5.1.17): SPIGRAPES_RS14900 (WP_014271585.1, 181 aa)
  (1) 2 cob(II)alamin + reduced [electron-transfer flavoprotein] + 2 ATP = 2 adenosylcob(III)alamin + 2 triphosphate + oxidized [electron-transfer flavoprotein] + 3 H(+). (2) 2 cob(II)yrinate a,c diamide + reduced [electron-transfer flavoprotein] + 2 ATP = 2 adenosylcob(III)yrinate a,c-diamide + 2 triphosphate + oxidized [electron-transfer flavoprotein] + 3 H(+)
- CobU, Adenosyl cobinamide kinase/adenosyl cobinamide phosphate guanylyltransferase (COG2087; EC 2.7.7.62;EC 2.7.1.156): SPIGRAPES_RS05640 (WP_014269807.1, 215 aa)
  adenosylcob(III)inamide phosphate + GTP + H(+) = adenosylcob(III)inamide-GDP + diphosphate; (1) adenosylcob(III)inamide + GTP = adenosylcob(III)inamide phosphate + GDP + H(+). (2) adenosylcob(III)inamide + ATP = adenosylcob(III)inamide phosphate + ADP + H(+)
- CobS, Cobalamin synthase CobS (adenosylcobinamide-GDP ribazoletransferase) (COG0368; EC 2.7.8.26): SPIGRAPES_RS05635 (WP_014269806.1, 252 aa)
  (1) alpha-ribazole + adenosylcob(III)inamide-GDP = adenosylcob(III)alamin + GMP + H(+). (2) alpha-ribazole 5'-phosphate + adenosylcob(III)inamide-GDP = adenosylcob(III)alamin 5'-phosphate + GMP + H(+)
- CobT, NaMN:DMB phosphoribosyltransferase (COG2038; EC 2.4.2.21): SPIGRAPES_RS05650 (WP_014269809.1, 348 aa)
  5,6-dimethylbenzimidazole + nicotinate beta-D-ribonucleotide = alpha-ribazole 5'-phosphate + nicotinate + H(+)
Not found in this genome: CysG (COG0007), CobF (COG2243), CobJ (COG1010), CobM (COG2875), CobK (COG2099), CobL (COG2241), CobL (COG2242), CobH (COG2082), CobB (COG1797), CobN (COG1429), CobT2 (COG4547), PduO (COG2096), CobQ (COG1492), CbiB (COG1270), CobY (COG2266), CbiK (COG4822), SirB (COG2138), CbiG (COG2073), CbiD (COG1903), CbiZ (COG1865)
